Exopolysaccharide biosynthesis - Rhodomicrobium lacus
KEGG pathway rlac00543
Organism: Rhodomicrobium lacus (Prokaryotes > Bacteria > Alphaproteobacteria > Rhodomicrobium)
Genes are placed on KEGG's reference pathway by orthology. The organism may not use every step.
Only part of this genome's gene assignments is listed here.
Class: Metabolism > Glycan biosynthesis and metabolism

Extracellular polysaccharides or exopolysaccharides (EPS) are diverse macromolecules synthesized by microorganisms and secreted into the surrounding environment. Major parts of biofilms for bacterial communities are formed by exopolysaccharides, such as colonic acid, alginate, Psl polysaccharide, poly-N-acetyl-glucosamine and vibrio polysaccharide. Other examples of EPSs include amylovoran and stewartan in plant-pathogenic bacteria, as well as industrially used xanthan.

Genes:
- cysE (QMO75_03210): serine O-acetyltransferase [K00640; EC 2.3.1.30]
- QMO75_05620: serine O-acetyltransferase [K00640; EC 2.3.1.30]
- QMO75_03730: hypothetical protein [K13658; EC 2.4.1.251]
